Pyruvate carboxylase, mitochondrial (Pyruvate carboxylase, PCB, UniProt Q0E9E2)

Organism: Drosophila melanogaster
EC: 6.4.1.1
Copies in the complex: 4

Function:
Catalyzes a 2-step reaction, involving the ATP-dependent carboxylation of the covalently attached biotin in the first step and the transfer of the carboxyl group to pyruvate in the second.

Reactions catalysed:
Adenosine triphosphate + Pyruvic acid + Hydrogen carbonate => Adenosine diphosphate + Phosphate + Oxalacetic acid